Organism: Triticum turgidum
Source: MapMan bin assignment (PLAZA 5.0)

Genes assigned to this bin (1):
- LSM8

MapMan bin: RNA processing > pre-mRNA splicing > U6-associated LSm accessory ribonucleoprotein complex > component LSm8
Identifier: 16.2.3.8
Parent bin: RNA processing > pre-mRNA splicing > U6-associated LSm accessory ribonucleoprotein complex
